Organism: Desulfoluna limicola ASN36, genome GCF_021654575.1 (Thermodesulfobacteriota); 4 of 8 orthologous groups of one pathway present.

- PdxB, 4-phosphoerythronate dehydrogenase (COG1052; EC 1.1.1.290): L6434_RS22640 (WP_236890391.1, 321 aa)
  4-phospho-D-erythronate + NAD(+) = (R)-3-hydroxy-2-oxo-4-phosphooxybutanoate + NADH + H(+)
- dxs, Deoxyxylulose-5-phosphate synthase (COG1154; EC 2.2.1.7): L6434_RS06870 (WP_236892110.1, 636 aa)
  D-glyceraldehyde 3-phosphate + pyruvate + H(+) = 1-deoxy-D-xylulose 5-phosphate + CO2
- pdxA, 4-hydroxy-L-threonine phosphate dehydrogenase PdxA (COG1995; EC 1.1.1.262): L6434_RS24155 (WP_236890688.1, 337 aa)
  4-(phosphooxy)-L-threonine + NAD(+) = 3-amino-2-oxopropyl phosphate + CO2 + NADH
- pdxJ, Pyridoxine 5'-phosphate synthase PdxJ (COG0854; EC 2.6.99.2): L6434_RS19145 (WP_236889734.1, 241 aa)
  3-amino-2-oxopropyl phosphate + 1-deoxy-D-xylulose 5-phosphate = pyridoxine 5'-phosphate + phosphate + 2 H2O + H(+)
Not found in this genome: pdxK (COG2240), pdxH (COG0259), SNZ1 (COG0214), SNZ2 (COG0311)

Pathway or system: Pyridoxal phosphate biosynthesis.
